KBase model GCF_001305655.1: beta-Alanine metabolism
Organism: Halanaeroarchaeum sulfurireducens
3 reactions and 3 genes.
The model file names no subsystems; reactions are grouped by the subsystem or pathway that their identifiers have in BiGG, VMH, KEGG or MetaCyc, so a group may be only a fragment of its pathway.

1. 3-Hydroxypropionyl-CoA hydro-lyase (rxn02181_c0), EC 4.2.1.116, 4.2.1.17
   3-Hydroxypropanoyl-CoA <-> H2O + Acrylyl-CoA  (cytosol)
   Genes: HLASA_RS03560 and HLASA_RS02665 and HLASA_RS00350

2. L-aspartate 1-carboxy-lyase (beta-alanine-forming) (rxn00346_c0), EC 4.1.1.11, 4.1.1.15
   L-Aspartate + H+ -> CO2 + beta-Alanine  (cytosol)

3. (R)-Pantoate:beta-alanine ligase (AMP-forming) (rxn01791_c0), EC 6.3.2.1
   ATP + beta-Alanine + Pantoate -> PPi + AMP + 2 H+ + PAN  (cytosol)